# Rsa1.0_00502.1_g00007.1 targets

Organism: Raphanus sativus
Source: PlantRegMap
Method: promoter motif matches that lie in conserved elements or pass the FunTFBS conservation filter

Targets with a functional binding site (FunTFBS) (6):
Rsa1.0_00100.1_g00026.1 Rsa1.0_00746.1_g00002.1 Rsa1.0_00746.1_g00003.1 Rsa1.0_00948.1_g00006.1 Rsa1.0_01519.1_g00003.1 Rsa1.0_01789.1_g00005.1

Targets with a motif in a conserved element (53):
Rsa1.0_00599.1_g00011.1, Rsa1.0_02478.1_g00005.1, Rsa1.0_00546.1_g00017.1, Rsa1.0_01425.1_g00004.1, Rsa1.0_00234.1_g00010.1, Rsa1.0_00172.1_g00014.1, Rsa1.0_00289.1_g00004.1, Rsa1.0_04583.1_g00002.1, Rsa1.0_00546.1_g00018.1, Rsa1.0_03191.1_g00002.1, Rsa1.0_00157.1_g00006.1, Rsa1.0_02175.1_g00007.1, Rsa1.0_01904.1_g00002.1, Rsa1.0_01104.1_g00031.1, Rsa1.0_02845.1_g00001.1, Rsa1.0_06083.1_g00003.1, Rsa1.0_04583.1_g00003.1, Rsa1.0_00131.1_g00061.1, Rsa1.0_02668.1_g00003.1, Rsa1.0_00970.1_g00008.1, Rsa1.0_00125.1_g00015.1, Rsa1.0_00911.1_g00002.1, Rsa1.0_04040.1_g00002.1, Rsa1.0_00601.1_g00010.1, Rsa1.0_06083.1_g00002.1,
Rsa1.0_04794.1_g00004.1, Rsa1.0_03354.1_g00002.1, Rsa1.0_00037.1_g00013.1, Rsa1.0_01712.1_g00007.1, Rsa1.0_00016.1_g00008.1, Rsa1.0_01126.1_g00015.1, Rsa1.0_03783.1_g00001.1, Rsa1.0_04968.1_g00003.1, Rsa1.0_05058.1_g00001.1, Rsa1.0_02955.1_g00008.1, Rsa1.0_01712.1_g00006.1, Rsa1.0_02360.1_g00006.1, Rsa1.0_01221.1_g00008.1, Rsa1.0_02099.1_g00001.1, Rsa1.0_00714.1_g00009.1, Rsa1.0_01126.1_g00016.1, Rsa1.0_00620.1_g00008.1, Rsa1.0_00211.1_g00032.1, Rsa1.0_02273.1_g00004.1, Rsa1.0_05825.1_g00002.1, Rsa1.0_02129.1_g00007.1, Rsa1.0_02125.1_g00008.1, Rsa1.0_00478.1_g00007.1, Rsa1.0_01890.1_g00004.1, Rsa1.0_02157.1_g00009.1,
Rsa1.0_01221.1_g00009.1, Rsa1.0_01657.1_g00005.1, Rsa1.0_00336.1_g00032.1
